Organism: Brassica rapa
Source: MapMan bin assignment (PLAZA 5.0)

Genes assigned to this bin (1):
- BraA02t07474Z

MapMan bin: RNA biosynthesis > transcriptional regulation > Homeobox  transcription factor superfamily > transcription factor (LD)
Identifier: 15.5.3.9
Parent bin: RNA biosynthesis > transcriptional regulation > Homeobox  transcription factor superfamily
